# Protein homeostasis > ubiquitin-proteasome system > ubiquitin-fold protein conjugation > ubiquitin conjugation (ubiquitylation) > ubiquitin-ligase E3 activities > U-Box E3 ligase activities > group-III ligase

Organism: Phyllostachys edulis
Source: MapMan bin assignment (PLAZA 5.0)

Genes assigned to this bin (22):
- PH02Gene00659
- PH02Gene03822
- PH02Gene15462
- PH02Gene48818
- PH02Gene19161
- PH02Gene30670
- PH02Gene44072
- PH02Gene00263
- PH02Gene30685
- PH02Gene30681
- PH02Gene07322
- PH02Gene05257
- PH02Gene45472
- PH02Gene01097
- PH02Gene45474
- PH02Gene02301
- PH02Gene34160
- PH02Gene22682
- PH02Gene13751
- PH02Gene35051
- PH02Gene41592
- PH02Gene18855

Identifier: 19.2.2.1.4.2.2
Parent bin: Protein homeostasis > ubiquitin-proteasome system > ubiquitin-fold protein conjugation > ubiquitin conjugation (ubiquitylation) > ubiquitin-ligase E3 activities > U-Box E3 ligase activities
